# Protein modification > phosphorylation > protein dual-specifity phosphatase families

Organism: Beta vulgaris
Source: MapMan bin assignment (PLAZA 5.0)

Protein modification > phosphorylation > protein dual-specifity phosphatase families > MAP-kinase phosphatase (4):
EL10Ac3g07250, EL10Ac6g13878, EL10Ac2g03456, EL10Ac9g22806

Identifier: 18.4.27
Parent bin: Protein modification > phosphorylation
Child terms with annotated genes: Protein modification > phosphorylation > protein dual-specifity phosphatase families > MAP-kinase phosphatase (4)
